One subsystem of AGORA2 Burkholderia cenocepacia MC0 3, a genome-scale metabolic model of Burkholderia cenocepacia MC0 3, version 2.01: 29 reactions and 83 genes.

1. alcohol dehydrogenase (ethanol), EC 1.1.1.1, 1.1.1.71
   Ethanol + NAD+ <-> Acetaldehyde + H+ + NADH  (cytosol)
   Genes: (WP_011547847.1 or WP_012339796.1 or WP_012339312.1 or WP_006476393.1 or BCENMC03_RS17795 or WP_012339328.1 or BCENMC03_RS29365 or WP_012340016.1 or BCENMC03_RS20095 or BCENMC03_RS15795 or WP_012336665.1 or WP_012338808.1 or WP_012338281.1 or WP_012338451.1 or BCENMC03_RS20610 or WP_011546140.1 or WP_011546997.1 or WP_012337414.1 or BCENMC03_RS34695 or BCENMC03_RS34350 or WP_012337334.1) or (WP_012337334.1 or BCENMC03_RS34350 or BCENMC03_RS34695 or WP_011546997.1 or WP_012337414.1 or BCENMC03_RS20610 or WP_012338451.1 or WP_011546140.1 or WP_012336665.1 or WP_012338808.1 or WP_012338281.1 or BCENMC03_RS15795 or WP_012340016.1 or BCENMC03_RS20095 or BCENMC03_RS29365 or BCENMC03_RS17795 or WP_012339328.1 or WP_006476393.1 or WP_012339796.1 or WP_012339312.1 or WP_011547847.1)

2. Aldehyde Dehydrogenase (Acetaldehyde, NAD), EC 1.2.1.3, 1.2.1.5
   Acetaldehyde + H2O + NAD+ -> Acetate + 2 H+ + NADH  (cytosol)
   Genes: WP_012338425.1 or WP_012336798.1 or BCENMC03_RS15640 or WP_012337478.1 or WP_012337077.1 or WP_012339556.1 or BCENMC03_RS28275 or WP_012328584.1 or BCENMC03_RS34010 or WP_012340017.1 or WP_011547360.1 or BLS50_RS23395 or WP_012338512.1 or BCENMC03_RS12295 or WP_012337267.1 or WP_012339402.1 or WP_012339775.1 or WP_011546996.1 or BCENMC03_RS31360 or BCENMC03_RS00775 or exaC or WP_012339807.1 or WP_012328995.1 or BCENMC03_RS20615

3. Acetyl Coenzyme A Synthetase, EC 6.2.1.1
   Acetate + ATP + CoA -> Acetyl-CoA + AMP + Diphosphate  (cytosol)
   Genes: BCENMC03_RS25840 or BCENMC03_RS11220 or WP_012328876.1 or BCENMC03_RS26675 or BCENMC03_RS06610 or WP_041492246.1

4. pyruvate dehydrogenase (dihydrolipoamide) reversible, EC 2.3.1.12
   S-Acetyldihydrolipoamide + CoA <-> Acetyl-CoA + dihydrolipoamide  (cytosol)
   Genes: (BCENMC03_RS10900 or BCENMC03_RS34390) or BCENMC03_RS09370

5. pyruvate dehydrogenase (dihydrolipoamide dehydrogenase), EC 1.8.1.4
   dihydrolipoamide + NAD+ -> H+ + lipoamide + NADH  (cytosol)
   Genes: BCENMC03_RS06205 or WP_012328825.1 or BCENMC03_RS07555 or BCENMC03_RS10895

6. aldehyde dehydrogenase D glyceraldehyde NAD
   D-Glyceraldehyde + H2O + NAD+ -> D-glycerate + 2 H+ + NADH  (cytosol)
   Genes: WP_012337267.1 or BCENMC03_RS12295 or WP_012339775.1 or WP_012339402.1 or WP_012340017.1 or WP_012338512.1 or BLS50_RS23395 or WP_011547360.1 or WP_012339807.1 or WP_012328995.1 or BCENMC03_RS20615 or BCENMC03_RS31360 or WP_011546996.1 or exaC or BCENMC03_RS00775 or WP_012337478.1 or BCENMC03_RS28275 or WP_012339556.1 or WP_012337077.1 or WP_012336798.1 or WP_012338425.1 or BCENMC03_RS15640 or WP_012328584.1 or BCENMC03_RS34010

7. Enolase, EC 4.2.1.11
   D-Glycerate 2-phosphate <-> H2O + Phosphoenolpyruvate  (cytosol)
   Genes: 406425.4.2200_3.peg

8. Pyruvate Kinase, EC 2.7.1.40
   ADP + H+ + Phosphoenolpyruvate -> ATP + Pyruvate  (cytosol)
   Genes: 406425.4.2751_36.peg

9. L-Lactate Dehydrogenase, EC 1.1.1.27
   L-lactate + NAD+ <-> H+ + NADH + Pyruvate  (cytosol)
   Genes: BCENMC03_RS26325 or BCENMC03_RS26325

10. phosphoenolpyruvate synthase, EC 2.7.9.2
   ATP + H2O + Pyruvate -> AMP + 2 H+ + Phosphoenolpyruvate + phosphate  (cytosol)
   Genes: ppsA or BCENMC03_RS10195

11. aldose 1-epimerase (glucose), reversible, EC 5.1.3.3
   beta D-glucose <-> D-glucose  (cytosol)
   Genes: WP_006476953.1 or WP_012328259.1

12. Hexokinase (D-Glucose:ATP), EC 2.7.1.1, 2.7.1.2
   ATP + D-glucose -> ADP + D-Glucose 6-phosphate + H+  (cytosol)
   Genes: BCENMC03_RS04700

13. alpha-D-Glucose 6-phosphate ketol-isomerase, EC 5.3.1.9
   D-Glucose 6-phosphate <-> beta-D-glucose 6-phosphate  (cytosol)
   Genes: BCENMC03_RS09765 or WP_012328695.1 or BLS50_RS21575

14. beta-D-Glucose 6-phosphate ketol-isomerase, EC 5.3.1.9
   beta-D-glucose 6-phosphate <-> D-Fructose 6-phosphate  (cytosol)
   Genes: BLS50_RS21575 or WP_012328695.1 or BCENMC03_RS09765

15. Phosphofructokinase, EC 2.7.1.11
   ATP + D-Fructose 6-phosphate -> ADP + D-Fructose 1,6-bisphosphate + H+  (cytosol)

16. Fructose-Bisphosphate Aldolase, EC 4.1.2.13
   D-Fructose 1,6-bisphosphate <-> Dihydroxyacetone phosphate + Glyceraldehyde 3-phosphate  (cytosol)
   Genes: 406425.4.2750_5.peg

17. Triose-Phosphate Isomerase, EC 5.3.1.1
   Dihydroxyacetone phosphate <-> Glyceraldehyde 3-phosphate  (cytosol)
   Genes: 406425.4.2357_45.peg

18. Glyceraldehyde-3-Phosphate Dehydrogenase, EC 1.2.1.12, 1.2.1.59
   Glyceraldehyde 3-phosphate + NAD+ + phosphate <-> 3-Phospho-D-glyceroyl phosphate + H+ + NADH  (cytosol)
   Genes: 406425.4.5369_13.peg or 406425.4.621_11.peg

19. Acylphosphatase, EC 3.6.1.7
   3-Phospho-D-glyceroyl phosphate + H2O -> 3-Phospho-D-glycerate + H+ + phosphate  (cytosol)
   Genes: BCENMC03_RS23725

20. Phosphoglycerate Kinase, EC 2.7.2.3
   3-Phospho-D-glycerate + ATP <-> 3-Phospho-D-glyceroyl phosphate + ADP  (cytosol)
   Genes: 406425.4.2753_30.peg

21. Diphosphoglyceromutase, EC 5.4.2.4
   3-Phospho-D-glyceroyl phosphate <-> 2,3-bisphosphonato-D-glycerate(5-) + H+  (cytosol)
   Genes: BCENMC03_RS04370

22. D-Glyceraldehyde-3-phosphate:NADP+ oxidoreductase(phosphorylating), EC 1.2.1.13, 1.2.1.59
   Glyceraldehyde 3-phosphate + NADP+ + phosphate <-> 3-Phospho-D-glyceroyl phosphate + H+ + NADPH  (cytosol)
   Genes: 406425.4.5369_13.peg

23. Phosphoglycerate Mutase, EC 5.4.2.1, 5.4.2.11, 5.4.2.12
   D-Glycerate 2-phosphate <-> 3-Phospho-D-glycerate  (cytosol)
   Genes: 406425.4.2977_33.peg

24. Fructose-Bisphosphatase, EC 3.1.3.11
   D-Fructose 1,6-bisphosphate + H2O -> D-Fructose 6-phosphate + phosphate  (cytosol)
   Genes: 406425.4.1003_8.peg

25. Glucose-6-Phosphate Isomerase, EC 5.3.1.9
   D-Glucose 6-phosphate <-> D-Fructose 6-phosphate  (cytosol)
   Genes: 406425.4.2001_27.peg or 406425.4.4985_27.peg

26. Phosphoglucomutase, EC 5.4.2.2, 5.4.2.5, 5.4.2.8
   D-Glucose 1-phosphate <-> D-Glucose 6-phosphate  (cytosol)
   Genes: BCENMC03_RS04370 or BLS50_RS04235

27. ATPD-glucose 6-phosphotransferase, EC 2.7.1.1
   ATP + beta D-glucose -> ADP + beta-D-glucose 6-phosphate + H+  (cytosol)
   Genes: BCENMC03_RS04700

28. Phosphoenolpyruvate Carboxykinase (GTP), EC 4.1.1.32
   GTP + Oxaloacetate -> CO2 + GDP + Phosphoenolpyruvate  (cytosol)
   Genes: 406425.4.7176_21.peg

29. Phosphofructokinase, EC 2.7.1.11
   ATP + D-Tagatose 6-phosphate -> ADP + H+ + D-Tagatose 1,6-biphosphate  (cytosol)
   Genes: BCENMC03_RS03695

Genes: BCENMC03_RS25840, BCENMC03_RS11220, WP_012328876.1, BCENMC03_RS26675, BCENMC03_RS06610, WP_041492246.1, BCENMC03_RS23725, WP_011547847.1, WP_012339796.1, WP_012339312.1, WP_006476393.1, BCENMC03_RS17795, WP_012339328.1, BCENMC03_RS29365, WP_012340016.1, BCENMC03_RS20095, BCENMC03_RS15795, WP_012336665.1, WP_012338808.1, WP_012338281.1, WP_012338451.1, BCENMC03_RS20610, WP_011546140.1, WP_011546997.1, WP_012337414.1, BCENMC03_RS34695, BCENMC03_RS34350, WP_012337334.1, WP_012338425.1, WP_012336798.1, BCENMC03_RS15640, WP_012337478.1, WP_012337077.1, WP_012339556.1, BCENMC03_RS28275, WP_012328584.1, BCENMC03_RS34010, WP_012340017.1, WP_011547360.1, BLS50_RS23395, WP_012338512.1, BCENMC03_RS12295, WP_012337267.1, WP_012339402.1, WP_012339775.1, WP_011546996.1, BCENMC03_RS31360, BCENMC03_RS00775, exaC, WP_012339807.1, WP_012328995.1, BCENMC03_RS20615, BCENMC03_RS04370, 406425.4.2200_3.peg, 406425.4.2750_5.peg, 406425.4.1003_8.peg, BCENMC03_RS09765, WP_012328695.1, BLS50_RS21575, WP_006476953.1, WP_012328259.1, 406425.4.5369_13.peg, 406425.4.621_11.peg, BCENMC03_RS04700, BCENMC03_RS26325, BCENMC03_RS10900, BCENMC03_RS34390, BCENMC03_RS09370, BCENMC03_RS06205, WP_012328825.1, BCENMC03_RS07555, BCENMC03_RS10895, 406425.4.7176_21.peg, BCENMC03_RS03695, 406425.4.2001_27.peg, 406425.4.4985_27.peg, 406425.4.2753_30.peg, 406425.4.2977_33.peg, BLS50_RS04235, ppsA, BCENMC03_RS10195, 406425.4.2751_36.peg, 406425.4.2357_45.peg

Subsystem: Glycolysis/gluconeogenesis